DNA replication in Denitrovibrio acetiphilus DSM 12809

Class: Genetic information processing. Proteins placed by automatic annotation (unreviewed entries).

Member: ribonucleoside-diphosphate reductase (EC 1.17.4.1). Genes: Dacet_1890 (D4H0Z1)
  a 2'-deoxyribonucleoside 5'-diphosphate + [thioredoxin]-disulfide + H2O = a ribonucleoside 5'-diphosphate + [thioredoxin]-dithiol [RHEA:23252]
